Phytohormone action > signalling peptides > NCRP (non-cysteine-rich-peptide) category > CEP-peptide activity > CEP-peptide receptor (CEPR)
Gossypium hirsutum, MapMan bin assignment (PLAZA 5.0)

Identifier: 11.10.1.3.2
Parent bin: Phytohormone action > signalling peptides > NCRP (non-cysteine-rich-peptide) category > CEP-peptide activity

Genes assigned to this bin (12):
Gohir.A05G264025, Gohir.A05G272300, Gohir.A06G028700, Gohir.D05G253700, Gohir.D02G087200, Gohir.D05G266300, Gohir.A05G251900, Gohir.D05G218200, Gohir.D06G027366, Gohir.A02G079100, Gohir.D05G274500, Gohir.A05G214900
